Autodegradation of Cdh1 by Cdh1:APC/C

Organism: Rattus norvegicus
Source: Reactome R-RNO-174084; GO: anaphase-promoting complex-dependent catabolic process (GO:0031145)

Inferred computationally, by protein orthology, from the curated human pathway; names of forms and residue numbers follow that pathway's proteins.

Parent pathway: APC/C-mediated degradation of cell cycle proteins

References, PMID: 15029244

Steps in order:

Reaction 1: Multiubiquitination of APC/C-associated Cdh1
Inputs: phospho-Cdh1:phospho-APC/C complex + 3 Ubiquitin
Outputs: multiubiquitinated Cdh1 associated with APC/C
Takes place in: nucleoplasm
Catalysed by: phospho-Cdh1:phospho-APC/C complex, ubiquitin-protein transferase activity (active unit: phosphorylated anaphase promoting complex (APC/C)) (EC 6.3.2.19)
Where:
  phospho-Cdh1:phospho-APC/C complex = complex of phosphorylated anaphase promoting complex (APC/C), p-FZR1
  phosphorylated anaphase promoting complex (APC/C) = complex of Anapc15, ANAPC7, UBE2D1, ANAPC1, UBE2C, CDC23, Ghost homologue of ANAPC11, ANAPC2, ANAPC4, UBE2E1, CDC26, Anapc16, UBE2S, ANAPC10 homologue B5DEP3, CDC27, ANAPC5, CDC16
  p-FZR1: with phosphorylated residue
  Ubiquitin = any of Uba52(1-76), Ubc(1-76), UBB(1-76), Rps27a(1-76)
  multiubiquitinated Cdh1 associated with APC/C = complex of phospho-Cdh1:phospho-APC/C complex, 3 Ubiquitin
References, PMID: 15029244
Follows, from another pathway: Ubiquitination of cell cycle proteins targeted by the APC/C:Cdh1complex (in APC/C:Cdh1 mediated degradation of Cdc20 and other APC/C:Cdh1 targeted proteins in late mitosis/early G1)
Leads to: step 2

Reaction 2: Degradation of multiubiquitinated Cdh1
Inputs: multiubiquitinated Cdh1 associated with APC/C
Outputs: phosphorylated anaphase promoting complex (APC/C) + 3 Ubiquitin
Takes place in: nucleoplasm
Catalysed by: 26S proteasome, endopeptidase activity
Where:
  26S proteasome = complex of 20S core particle, 19S regulatory particle
  20S core particle = complex of 2 20S CP inner ring, 2 20S CP outer ring
  20S CP inner ring = complex of PSMB5, PSMB1, PSMB2, Homologues of PSMB6, PSMB7, PSMB3, PSMB4
  Homologues of PSMB6 = any of Psmb6l1(35-239), PSMB6
  20S CP outer ring = complex of PSMA6, PSMA2, PSMA5, PSMA7, PSMA3, PSMA4, PSMA1
  19S regulatory particle = complex of 19S RP lid, 19S RP base
  19S RP lid = complex of PSMD8, 19S RP lid particle 2
  19S RP lid particle 2 = complex of 19S RP Lid Module 1, 19S RP lid particle 3
  19S RP Lid Module 1 = complex of PSMD7:PSMD12:PSMD13:PSMD14, PSMD11
  PSMD7:PSMD12:PSMD13:PSMD14 = complex of PSMD13, Q4V8E2, PSMD12, PSMD7
  19S RP lid particle 3 = complex of Ghost homologue of SEM1, PSMD6, A0A8I5ZNE7
  19S RP base = complex of PSMC3:PSMC6, PSMC4:PSMC5, ADRM1, PSMC2:PSMC1:PSMD2, PSMD1
  PSMC3:PSMC6 = complex of Ghost homologue of PSMC6, PSMC3
  PSMC4:PSMC5 = complex of PSMC4, PSMC5
  PSMC2:PSMC1:PSMD2 = complex of PSMD2, PSMC2:PSMC1
  PSMC2:PSMC1 = complex of PSMC2, PSMC1
References, PMID: 15029244

Genes (52): A0A8I5ZNE7, Adrm1, Anapc1, Anapc15, Anapc16, Anapc2, Anapc4, Anapc5, Anapc7, B5DEP3, Cdc16, Cdc23, Cdc26, Cdc27, Fzr1, Psma1, Psma2, Psma3, Psma4, Psma5, Psma6, Psma7, Psmb1, Psmb2, Psmb3, Psmb4, Psmb5, Psmb6, Psmb6l1, Psmb7, Psmc1, Psmc2, Psmc3, Psmc4, Psmc5, Psmd1, Psmd11, Psmd12, Psmd13, Psmd2, Psmd6, Psmd7, Psmd8, Q4V8E2, Rps27a, Uba52, Ubb, Ubc, Ube2c, Ube2d1, Ube2e1, Ube2s